# Pentose and glucuronate interconversions - Shewanella amazonensis
KEGG pathway saz00040
Organism: Shewanella amazonensis (Prokaryotes > Bacteria > other Gammaproteobacteria > Shewanella)
The steps and any description are KEGG's general ones. This genome's genes are matched to them by orthology.
Class: Metabolism > Carbohydrate metabolism

Reactions:
* UDP-glucose <=> UDP-glucuronate. UDP-glucose + H2O + 2 NAD+ <=> UDP-glucuronate + 2 NADH + 2 H+ (R00286, EC 1.1.1.22). Catalysed by UDPglucose 6-dehydrogenase: Sama_2236.
* D-Glucose 1-phosphate => UDP-glucose. UTP + D-Glucose 1-phosphate <=> Diphosphate + UDP-glucose (R00289, EC 2.7.7.9). Catalysed by UTP--glucose-1-phosphate uridylyltransferase: Sama_2223.
* 2,5-Dioxopentanoate => 2-Oxoglutarate. 2,5-Dioxopentanoate + NADP+ + H2O <=> 2-Oxoglutarate + NADPH + H+ (R00264, EC 1.2.1.26). Catalysed by 2,5-dioxopentanoate dehydrogenase: Sama_1529.
* D-Ribulose 5-phosphate <=> D-Xylulose 5-phosphate (R01529, EC 5.1.3.1). Catalysed by ribulose-phosphate 3-epimerase: Sama_3362.
